# Polyketide sugar unit biosynthesis - Microcystis aeruginosa
KEGG pathway mar00523
Organism: Microcystis aeruginosa (Prokaryotes > Bacteria > Cyanobacteriota > Microcystis)
Projected from a reference pathway through KEGG orthologs, so not all of it need apply to this organism.
Class: Metabolism > Metabolism of terpenoids and polyketides

dTDP-L-Rha biosynthesis, Glc-1P => dTDP-L-Rha (module M00793, complete in this genome):
1) D-Glucose 1-phosphate => dTDP-glucose. dTTP + D-Glucose 1-phosphate <=> Diphosphate + dTDP-glucose (R02328, EC 2.7.7.24). Catalysed by glucose-1-phosphate thymidylyltransferase: rfbA (MAE_00200).
2) dTDP-glucose => dTDP-4-oxo-6-deoxy-D-glucose. dTDP-glucose <=> dTDP-4-oxo-6-deoxy-D-glucose + H2O (R06513, EC 4.2.1.46). Catalysed by dTDP-glucose 4,6-dehydratase: rfbB (MAE_57590), MAE_11020.
3) dTDP-4-oxo-6-deoxy-D-glucose <=> dTDP-4-dehydro-beta-L-rhamnose (R06514, EC 5.1.3.13). Catalysed by dTDP-4-dehydrorhamnose 3,5-epimerase: rfbC (MAE_10920), rfbC (MAE_00180).
4) dTDP-4-dehydro-beta-L-rhamnose => dTDP-L-rhamnose. dTDP-L-rhamnose + NADP+ <=> dTDP-4-dehydro-beta-L-rhamnose + NADPH + H+ (R02777, EC 1.1.1.133). Catalysed by dTDP-4-dehydrorhamnose reductase: rfbD (MAE_00190), MAE_40640.

Modules complete in this genome:
- dTDP-L-Rha biosynthesis, Glc-1P => dTDP-L-Rha (M00793)
